Fatty acid beta-oxidation in Rhodanobacter glycinis

Class: Lipid metabolism. Proteins placed by automatic annotation (unreviewed entries).

Member: long-chain-acyl-CoA dehydrogenase (EC 1.3.8.8); medium-chain acyl-CoA dehydrogenase (EC 1.3.8.7). Genes: SAMN05192579_108112 (A0A1I4DA92), EAH88_01360 (A0A502FHF1)
  a long-chain 2,3-saturated fatty acyl-CoA + oxidized [electron-transfer flavoprotein] + H(+) = a long-chain (2E)-enoyl-CoA + reduced [electron-transfer flavoprotein] [RHEA:17721]
  a medium-chain 2,3-saturated fatty acyl-CoA + oxidized [electron-transfer flavoprotein] + H(+) = a medium-chain (2E)-enoyl-CoA + reduced [electron-transfer flavoprotein] [RHEA:14477]
Member: 3-hydroxyacyl-CoA dehydrogenase (EC 1.1.1.35). Genes: SAMN05192579_101383 (A0A1I3YAY8), SAMN05192579_11542 (A0A1I4F1F9), EAH88_18460 (A0A502BUV7), EAH88_16925 (A0A502BX34)
  a (3S)-3-hydroxyacyl-CoA + NAD(+) = a 3-oxoacyl-CoA + NADH + H(+) [RHEA:22432]
